A KEGG organism pathway
Organism: Gynuella sunshinyii (Prokaryotes > Bacteria > other Gammaproteobacteria > Gynuella)
Projected from a reference pathway through KEGG orthologs, so not all of it need apply to this organism.

Reaction sequence 1:
(1) Chorismate <=> Isochorismate (R01717, EC 5.4.4.2). Catalysed by isochorismate synthase: YC6258_02769; menaquinone-specific isochorismate synthase: YC6258_05121.
(2) Isochorismate => 2-Succinyl-5-enolpyruvyl-6-hydroxy-3-cyclohexene-1-carboxylate. Isochorismate + 2-Oxoglutarate <=> 2-Succinyl-5-enolpyruvyl-6-hydroxy-3-cyclohexene-1-carboxylate + CO2 (R08165, EC 2.2.1.9). Catalysed by 2-succinyl-5-enolpyruvyl-6-hydroxy-3-cyclohexene-1-carboxylate synthase: YC6258_05120.
(3) 2-Succinyl-5-enolpyruvyl-6-hydroxy-3-cyclohexene-1-carboxylate => (1R,6R)-6-Hydroxy-2-succinylcyclohexa-2,4-diene-1-carboxylate. 2-Succinyl-5-enolpyruvyl-6-hydroxy-3-cyclohexene-1-carboxylate <=> (1R,6R)-6-Hydroxy-2-succinylcyclohexa-2,4-diene-1-carboxylate + Pyruvate (R08166, EC 4.2.99.20). Catalysed by 2-succinyl-6-hydroxy-2,4-cyclohexadiene-1-carboxylate synthase: YC6258_05119.
(4) (1R,6R)-6-Hydroxy-2-succinylcyclohexa-2,4-diene-1-carboxylate => 2-Succinylbenzoate. 2-Succinylbenzoate + H2O <=> (1R,6R)-6-Hydroxy-2-succinylcyclohexa-2,4-diene-1-carboxylate (R04031, EC 4.2.1.113). Catalysed by o-succinylbenzoate synthase: YC6258_05117.
(5) 2-Succinylbenzoate => 2-Succinylbenzoyl-CoA. ATP + 2-Succinylbenzoate + CoA <=> AMP + Diphosphate + 2-Succinylbenzoyl-CoA (R04030, EC 6.2.1.26). Catalysed by o-succinylbenzoate---CoA ligase: YC6258_05116.
(6) 2-Succinylbenzoyl-CoA <=> 1,4-Dihydroxy-2-naphthoyl-CoA. 2-Succinylbenzoyl-CoA <=> 1,4-Dihydroxy-2-naphthoyl-CoA + H2O (R07263, EC 4.1.3.36). Catalysed by naphthoate synthase: YC6258_05118.
(7) 1,4-Dihydroxy-2-naphthoyl-CoA => 1,4-Dihydroxy-2-naphthoate. 1,4-Dihydroxy-2-naphthoyl-CoA + H2O <=> 1,4-Dihydroxy-2-naphthoate + CoA (R07262, EC 3.1.2.28). Catalysed by 1,4-dihydroxy-2-naphthoyl-CoA hydrolase: YC6258_05115.
(8) 1,4-Dihydroxy-2-naphthoate + all-trans-Polyprenyl diphosphate => Demethylmenaquinol. all-trans-Polyprenyl diphosphate + 1,4-Dihydroxy-2-naphthoate <=> Demethylmenaquinol + Diphosphate + CO2 (R10757, EC 2.5.1.74). Catalysed by 1,4-dihydroxy-2-naphthoate polyprenyltransferase: YC6258_01596.
(9) Demethylmenaquinol => Menaquinol. Demethylmenaquinol + S-Adenosyl-L-methionine <=> Menaquinol + S-Adenosyl-L-homocysteine (R09736, EC 2.1.1.163). Catalysed by demethylmenaquinone methyltransferase / 2-methoxy-6-polyprenyl-1,4-benzoquinol methylase: YC6258_01068.

Reaction sequence 2 (genes listed for only part of it):
(1) Chorismate <=> 4-Hydroxybenzoate. Reaction R01302. No gene is listed for this step.
(2) 4-Hydroxybenzoate + all-trans-Polyprenyl diphosphate => 4-Hydroxy-3-polyprenylbenzoate. all-trans-Polyprenyl diphosphate + 4-Hydroxybenzoate <=> 4-Hydroxy-3-polyprenylbenzoate + Diphosphate (R05000, EC 2.5.1.39). Catalysed by 4-hydroxybenzoate polyprenyltransferase: YC6258_00907.
(3) 4-Hydroxy-3-polyprenylbenzoate => 2-Polyprenylphenol. 2-Polyprenylphenol + CO2 <=> 4-Hydroxy-3-polyprenylbenzoate (R04985, EC 4.1.1.98). Catalysed by 4-hydroxy-3-polyprenylbenzoate decarboxylase: YC6258_01435; flavin prenyltransferase: YC6258_04834.
(4) 2-Polyprenylphenol => 2-Polyprenyl-6-hydroxyphenol. 2-Polyprenylphenol + NADPH + H+ + Oxygen <=> 2-Polyprenyl-6-hydroxyphenol + NADP+ + H2O (R08768, EC 1.14.13.240). Catalysed by 2-polyprenylphenol 6-hydroxylase: YC6258_01964.
(5) 2-Polyprenyl-6-hydroxyphenol => 2-Polyprenyl-6-methoxyphenol. 2-Polyprenyl-6-hydroxyphenol + S-Adenosyl-L-methionine <=> 2-Polyprenyl-6-methoxyphenol + S-Adenosyl-L-homocysteine (R08769, EC 2.1.1.222). Catalysed by 2-polyprenyl-6-hydroxyphenyl methylase / 3-demethylubiquinone-9 3-methyltransferase: YC6258_04421.
(6) 2-Polyprenyl-6-methoxyphenol => 2-Methoxy-6-all-trans-polyprenyl-1,4-benzoquinol. 2-Polyprenyl-6-methoxyphenol + Oxygen <=> 2-Methoxy-6-all-trans-polyprenyl-1,4-benzoquinol + H2O (R12658, EC 1.14.13.-). Catalysed by 2-octaprenyl-6-methoxyphenol hydroxylase: YC6258_01965.
(7) 2-Methoxy-6-all-trans-polyprenyl-1,4-benzoquinol => 5-Methoxy-2-methyl-3-(all-trans-polyprenyl)benzene-1,4-diol. S-Adenosyl-L-methionine + 2-Methoxy-6-all-trans-polyprenyl-1,4-benzoquinol <=> S-Adenosyl-L-homocysteine + 5-Methoxy-2-methyl-3-(all-trans-polyprenyl)benzene-1,4-diol (R09737, EC 2.1.1.201). Catalysed by demethylmenaquinone methyltransferase / 2-methoxy-6-polyprenyl-1,4-benzoquinol methylase: YC6258_01068.
(8) 5-Methoxy-2-methyl-3-(all-trans-polyprenyl)benzene-1,4-diol => 3-Demethylubiquinol. 5-Methoxy-2-methyl-3-(all-trans-polyprenyl)benzene-1,4-diol + Reduced acceptor + Oxygen <=> 3-Demethylubiquinol + Acceptor + H2O (R12067, EC 1.14.99.60). Catalysed by 3-demethoxyubiquinol 3-hydroxylase: YC6258_02360.
(9) 3-Demethylubiquinol => Ubiquinol. S-Adenosyl-L-methionine + 3-Demethylubiquinol <=> S-Adenosyl-L-homocysteine + Ubiquinol (R12657, EC 2.1.1.64). Catalysed by 2-polyprenyl-6-hydroxyphenyl methylase / 3-demethylubiquinone-9 3-methyltransferase: YC6258_04421.

Reaction sequence 3 (genes listed for only part of it):
(1) Chorismate <=> 4-Hydroxybenzoate. Reaction R01302. No gene is listed for this step.
(2) 4-Hydroxybenzoate + all-trans-Polyprenyl diphosphate => 4-Hydroxy-3-polyprenylbenzoate. Reaction R05000 (YC6258_00907), as in step 2 of reaction sequence 2.
(3) 4-Hydroxy-3-polyprenylbenzoate => 2-Polyprenylphenol. Reaction R04985 (YC6258_01435, YC6258_04834), as in step 3 of reaction sequence 2.
(4) 2-Polyprenylphenol => 2-Polyprenyl-6-hydroxyphenol. 2-Polyprenylphenol + Prephenate + Acceptor <=> 2-Polyprenyl-6-hydroxyphenol + Phenylpyruvate + CO2 + Reduced acceptor (R13439, EC 1.97.1.15). Catalysed by 2-(all-trans-polyprenyl)phenol 6-hydroxylase (prephenate) UbiU: YC6258_01224; 2-(all-trans-polyprenyl)phenol 6-hydroxylase (prephenate) UbiV: YC6258_01223.
(5) 2-Polyprenyl-6-hydroxyphenol => 2-Polyprenyl-6-methoxyphenol. Reaction R08769 (YC6258_04421), as in step 5 of reaction sequence 2.
(6) 2-Polyprenyl-6-methoxyphenol => 2-Methoxy-6-all-trans-polyprenyl-1,4-benzoquinol. 2-Polyprenyl-6-methoxyphenol + Prephenate + Acceptor <=> 2-Methoxy-6-all-trans-polyprenyl-1,4-benzoquinol + Phenylpyruvate + CO2 + Reduced acceptor (R13440, EC 1.97.1.15). Catalysed by 2-(all-trans-polyprenyl)phenol 6-hydroxylase (prephenate) UbiU: YC6258_01224; 2-(all-trans-polyprenyl)phenol 6-hydroxylase (prephenate) UbiV: YC6258_01223.
(7) 2-Methoxy-6-all-trans-polyprenyl-1,4-benzoquinol => 5-Methoxy-2-methyl-3-(all-trans-polyprenyl)benzene-1,4-diol. Reaction R09737 (YC6258_01068), as in step 7 of reaction sequence 2.
(8) 5-Methoxy-2-methyl-3-(all-trans-polyprenyl)benzene-1,4-diol => 3-Demethylubiquinol. 5-Methoxy-2-methyl-3-(all-trans-polyprenyl)benzene-1,4-diol + Prephenate + Acceptor <=> 3-Demethylubiquinol + Phenylpyruvate + CO2 + Reduced acceptor (R13441, EC 1.97.1.15). Catalysed by 2-(all-trans-polyprenyl)phenol 6-hydroxylase (prephenate) UbiU: YC6258_01224; 2-(all-trans-polyprenyl)phenol 6-hydroxylase (prephenate) UbiV: YC6258_01223.
(9) 3-Demethylubiquinol => Ubiquinol. Reaction R12657 (YC6258_04421), as in step 9 of reaction sequence 2.

Further reactions:
- Phylloquinone => Phylloquinol. Phylloquinone + NADH + H+ <=> Phylloquinol + NAD+ (R03816, EC 1.6.5.2). Catalysed by NAD(P)H dehydrogenase (quinone): YC6258_00386, YC6258_03153; NAD(P)H dehydrogenase (quinone): YC6258_05755.
- Links 2-Polyprenyl-3-methyl-6-methoxy-1,4-benzoquinone and 2-Polyprenyl-3-methyl-5-hydroxy-6-methoxy-1,4-benzoquinone. 2-Polyprenyl-3-methyl-6-methoxy-1,4-benzoquinone + Reduced acceptor + Oxygen <=> 2-Polyprenyl-3-methyl-5-hydroxy-6-methoxy-1,4-benzoquinone + Acceptor + H2O (R08775, EC 1.14.13.-). Catalysed by 3-demethoxyubiquinol 3-hydroxylase: YC6258_02360.
- Menaquinone => Menaquinol. Menaquinone + H+ + NADH <=> Menaquinol + NAD+ (R02964, EC 1.6.5.2). Catalysed by NAD(P)H dehydrogenase (quinone): YC6258_00386, YC6258_03153; NAD(P)H dehydrogenase (quinone): YC6258_05755.
- 4-Hydroxybenzoyl-CoA => 4-Hydroxybenzoate. 4-Hydroxybenzoyl-CoA + H2O <=> 4-Hydroxybenzoate + CoA (R01301, EC 3.1.2.23). Catalysed by 4-hydroxybenzoyl-CoA thioesterase: YC6258_02578.
- 2-Polyprenyl-6-methoxyphenol + Oxygen <=> 2-Polyprenyl-6-methoxy-1,4-benzoquinone + H2O (R08773, EC 1.14.13.-). Catalysed by 2-octaprenyl-6-methoxyphenol hydroxylase: YC6258_01965.
- 2-Polyprenyl-6-methoxy-1,4-benzoquinone + S-Adenosyl-L-methionine <=> 2-Polyprenyl-3-methyl-6-methoxy-1,4-benzoquinone + S-Adenosyl-L-homocysteine (R08774). Catalysed by demethylmenaquinone methyltransferase / 2-methoxy-6-polyprenyl-1,4-benzoquinol methylase: YC6258_01068.

Other genes on the map:
- YC6258_01225: putative lipid carrier protein [K24843]

This pathway is Ubiquinone and other terpenoid-quinone biosynthesis - Gynuella sunshinyii.
KEGG pathway gsn00130
Class: Metabolism > Metabolism of cofactors and vitamins

Ubiquinone (UQ), also called coenzyme Q, and plastoquinone (PQ) are electron carriers in oxidative phosphorylation and photosynthesis, respectively. The quinoid nucleus of ubiquinone is derived from the shikimate pathway; 4-hydroxybenzoate is directly formed from chorismate in bacteria, while it can be formed from either chorismate or tyrosine in yeast. The following biosynthesis of terpenoid moiety involves reactions of prenylation, decarboxylation, and three hydroxylations alternating with three methylations. The order of these reactions are somewhat different between bacteria and yeast. Phylloquinone (vitamin K1), menaquinone (vitamin K2), and tocopherol (vitamin E) are fat-soluble vitamins. Phylloquinone is a compound present in all photosynthetic plants serving as a cofactor for photosystem I-mediated electron transport. Menaquinone is an obligatory component of the electron-transfer pathway in bacteria.

Modules complete in this genome:
- Menaquinone biosynthesis, chorismate (+ polyprenyl-PP) => menaquinol (M00116)
